Arginine and proline metabolism in Methanoregula formicica SMSP
Subsystem of KBase model GCF_000327485.1, a genome-scale metabolic model of Methanoregula formicica SMSP. It holds 13 reactions and 10 genes.
The model file names no subsystems; reactions are grouped by the subsystem or pathway that their identifiers have in BiGG, VMH, KEGG or MetaCyc, so a group may be only a fragment of its pathway.

1. L-glutamate 5-semialdehyde dehydratase (spontaneous)
   L-Glutamate5-semialdehyde -> H2O + H+ + 1-Pyrroline-5-carboxylate  (cytosol)

2. N2-Acetyl-L-ornithine:2-oxoglutarate aminotransferase, EC 2.6.1.11
   2-Oxoglutarate + N-Acetylornithine <-> L-Glutamate + 2-Acetamido-5-oxopentanoate  (cytosol)
   Genes: METFOR_RS03535

3. Acetyl-CoA:L-glutamate N-acetyltransferase, EC 2.3.1.1
   Acetyl-CoA + L-Glutamate -> CoA + H+ + N-Acetyl-L-glutamate  (cytosol)
   Genes: argJ

4. N2-Acetyl-L-ornithine:L-glutamate N-acetyltransferase, EC 2.3.1.35
   L-Glutamate + N-Acetylornithine <-> Ornithine + N-Acetyl-L-glutamate  (cytosol)
   Genes: argJ

5. L-ornithine ammonia-lyase (cyclizing; L-proline-forming), EC 4.3.1.12
   Ornithine -> NH3 + L-Proline  (cytosol)
   Genes: METFOR_RS10380

6. N2-Acetyl-L-ornithine amidohydrolase, EC 3.5.1.14, 3.5.1.16
   H2O + N-Acetylornithine <-> Acetate + Ornithine  (cytosol)
   Genes: METFOR_RS08940

7. Carbamoyl-phosphate:L-ornithine carbamoyltransferase, EC 2.1.3.3
   Ornithine + Carbamoylphosphate -> Phosphate + H+ + Citrulline  (cytosol)
   Genes: argF

8. L-ornithine carboxy-lyase (putrescine-forming), EC 4.1.1.17
   Ornithine + H+ -> CO2 + Putrescine  (cytosol)

9. ATP:N-acetyl-L-glutamate 5-phosphotransferase, EC 2.7.2.8
   ATP + N-Acetyl-L-glutamate <-> ADP + n-acetylglutamyl-phosphate  (cytosol)
   Genes: argB

10. N-acetyl-L-glutamate-5-semialdehyde:NADP+ 5-oxidoreductase (phosphrylating), EC 1.2.1.38
   NADPH + H+ + n-acetylglutamyl-phosphate -> NADP + Phosphate + 2-Acetamido-5-oxopentanoate  (cytosol)
   Genes: argC

11. 4-Aminobutyraldehyde:NAD+ oxidoreductase, EC 1.2.1.3
   H2O + NADP + 4-Aminobutanal -> NADPH + 2 H+ + GABA  (cytosol)
   Genes: METFOR_RS08200 and METFOR_RS01980

12. 4-aminobutanal:NAD+ 1-oxidoreductase, EC 1.2.1.-, 1.2.1.19, 1.2.1.3
   H2O + NAD + 4-Aminobutanal -> NADH + 2 H+ + GABA  (cytosol)
   Genes: METFOR_RS08200 and METFOR_RS01980

13. Agmatine iminohydrolase, EC 3.5.3.12
   H2O + Agmatine -> NH3 + N-Carbamoylputrescine  (cytosol)
   Genes: METFOR_RS10770

Genes: argJ, METFOR_RS10380, METFOR_RS03535, argB, METFOR_RS08940, METFOR_RS08200, METFOR_RS01980, argC, METFOR_RS10770, argF